Glycerophospholipid metabolism in Enterococcus ureasiticus

Class: Membrane lipid metabolism. Proteins placed by automatic annotation (unreviewed entries).

Member: glycerol-3-phosphate dehydrogenase [NAD(P)(+)] (EC 1.1.1.94); glycerol-3-phosphate dehydrogenase (NAD(+)) (EC 1.1.1.8). Genes: gpsA (BCR21_11625, A0A1E5GE42)
  sn-glycerol 3-phosphate + NAD(+) = dihydroxyacetone phosphate + NADH + H(+) [RHEA:11092]
  sn-glycerol 3-phosphate + NADP(+) = dihydroxyacetone phosphate + NADPH + H(+) [RHEA:11096]
